One subsystem of AGORA2 Bifidobacterium indicum LMG 11587 DSM 20214, a genome-scale metabolic model of Bifidobacterium indicum LMG 11587 DSM 20214, version 2.01: 3 reactions and 5 genes.

reaction | equation | compartment | EC | gene rule | PMID
5aizc decarboxylase | 5-amino-1-(5-phospho-D-ribosyl)imidazole-4-carboxylate + proton → 5-amino-1-(5-phospho-D-ribosyl)imidazole + Carbon dioxide | cytosol | 4.1.1.21 | (BINDI_RS04870 and BINDI_RS04875) or BINDI_RS04870 or BINDI_RS04875 | -
adenosine hydrolase | Adenosine + Water → Adenine + D-ribose | cytosol | 3.2.2.8 | BINDI_RS06855 or BINDI_RS01845 | -
xanthine phosphoribosyltransferase | 5-Phospho-alpha-D-ribose 1-diphosphate + Xanthine → Diphosphate + Xanthosine 5-phosphate | cytosol | 2.4.2.22, 2.4.2.8 | BINDI_RS05160 | -

Subsystem: Purine catabolism